Citrate cycle (TCA cycle) in Alistipes [Bacteroidales] bacterium 55 9 (metagenomic species pangenome msp_0636)
Subsystem of Gut microbiome atlas model msp_0636, a genome-scale metabolic model of Alistipes [Bacteroidales] bacterium 55 9 (metagenomic species pangenome msp_0636). It holds 5 reactions.
The model file names no subsystems; reactions are grouped by the subsystem or pathway that their identifiers have in BiGG, VMH, KEGG or MetaCyc, so a group may be only a fragment of its pathway.

1. (S)-malate:NAD+ oxidoreductase (rxn00248), EC 1.1.1.37
   NAD + L-Malate <=> NADH + Oxaloacetate + H+  (cytosol)

2. Pyruvate:carbon-dioxide ligase (ADP-forming) (rxn00250), EC 6.4.1.1
   ATP + Pyruvate + H2CO3 <=> ADP + Phosphate + Oxaloacetate + H+  (cytosol)

3. (S)-Malate hydro-lyase (rxn00799), EC 4.2.1.2
   L-Malate <=> H2O + Fumarate  (cytosol)

4. Succinate:ubiquinone oxidoreductase (rxn06109), EC 1.3.5.1
   Succinate + Q <=> Fumarate + QH2  (cytosol)

5. 2-oxoglutarate:ferredoxin oxidoreductase (decarboxylating) (rxn14048), EC 1.2.7.3
   CoA + 2-Oxoglutarate + 2 Oxidizedferredoxin => CO2 + 2 H+ + Succinyl-CoA + 2 Reducedferredoxin  (cytosol)